Pathway: Starch and sucrose metabolism - Enterococcus innesii
KEGG pathway eie00500
Organism: Enterococcus innesii (Prokaryotes > Bacteria > Bacilli > Enterococcus)
Genes are placed on KEGG's reference pathway by orthology. The organism may not use every step.
Class: Metabolism > Carbohydrate metabolism

[Glycogen biosynthesis, glucose-1P => glycogen/starch (module M00854, complete in this genome)]
Step 1: D-Glucose 1-phosphate => UDP-glucose. UTP + D-Glucose 1-phosphate <=> Diphosphate + UDP-glucose (R00289, EC 2.7.7.9). Catalysed by UTP--glucose-1-phosphate uridylyltransferase: galU (ENLAB_04220).
Step 2: UDP-glucose => Amylose. Reaction R00292. No gene is listed for this step.
Step 3: From the substrate of step 1: D-Glucose 1-phosphate => ADP-glucose. ATP + D-Glucose 1-phosphate <=> Diphosphate + ADP-glucose (R00948, EC 2.7.7.27). Catalysed by glucose-1-phosphate adenylyltransferase: glgC_1 (ENLAB_29590), glgC_2 (ENLAB_29600).
Step 4: ADP-glucose => Amylose. ADP-glucose + Amylose <=> ADP + Amylose (R02421, EC 2.4.1.21). Catalysed by starch synthase: glgA (ENLAB_29610).
Step 5: Amylose <=> Starch (R02110, EC 2.4.1.18). Catalysed by 1,4-alpha-glucan branching enzyme: glgB (ENLAB_29580).

[Glycogen degradation, glycogen => glucose-6P (module M00855, partly present)]
Step 1: Starch => D-Glucose 1-phosphate. Starch + Orthophosphate <=> Amylose + D-Glucose 1-phosphate (R02111, EC 2.4.1.1). Catalysed by glycogen phosphorylase: glgP (ENLAB_29620); pullulanase: ENLAB_18820.
Step 2: D-Glucose 1-phosphate <=> D-Glucose 6-phosphate (R08639, EC 5.4.2.2). Catalysed by phosphoglucomutase: pgm (ENLAB_03850).

[Further reactions]
D-Glucose => D-Glucose 6-phosphate. ATP + D-Glucose <=> ADP + D-Glucose 6-phosphate (R00299, EC 2.7.1.2). Catalysed by glucokinase: glk_1 (ENLAB_20450), glk_2 (ENLAB_28400).
beta-D-Glucose 1-phosphate <=> D-Glucose 6-phosphate (R11310, EC 5.4.2.6). Catalysed by beta-phosphoglucomutase: pgmB_3 (ENLAB_18730).
D-Glucose 6-phosphate <=> D-Fructose 6-phosphate (R00771, EC 5.3.1.9). Catalysed by glucose-6-phosphate isomerase: pgi (ENLAB_27480).
alpha,alpha'-Trehalose 6-phosphate => D-Glucose + D-Glucose 6-phosphate. H2O + alpha,alpha'-Trehalose 6-phosphate <=> D-Glucose + D-Glucose 6-phosphate (R00837, EC 3.2.1.122). Catalysed by maltose-6'-phosphate glucosidase: ENLAB_13520, ENLAB_30700.
alpha,alpha-Trehalose => alpha,alpha'-Trehalose 6-phosphate. alpha,alpha-Trehalose + Protein N(pi)-phospho-L-histidine <=> alpha,alpha'-Trehalose 6-phosphate + Protein histidine (R02780, EC 2.7.1.201). Catalysed by trehalose PTS system EIIBC or EIIBCA component: ENLAB_18750.
Cellobiose => D-Glucose. Cellobiose + H2O <=> 2 D-Glucose (R00306, EC 3.2.1.21). Catalysed by beta-glucosidase: ENLAB_05400, ENLAB_12510, ENLAB_21850, ENLAB_30620; beta-glucosidase: ENLAB_23690.
Cellobiose => 6-Phospho-beta-D-glucosyl-(1,4)-D-glucose. Protein N(pi)-phospho-L-histidine + Cellobiose <=> Protein histidine + 6-Phospho-beta-D-glucosyl-(1,4)-D-glucose (R11172, EC 2.7.1.205). Catalysed by cellobiose PTS system EIIA component: ptcA_1 (ENLAB_10670), ptcA_2 (ENLAB_15410), ptcA_3 (ENLAB_20470), ptcA_4 (ENLAB_28790); cellobiose PTS system EIIB component: celA_1 (ENLAB_10680), celA_2 (ENLAB_15430), ENLAB_18840, celA_3 (ENLAB_20430), celA_4 (ENLAB_22660), ENLAB_23160, celA_5 (ENLAB_26360), celA_6 (ENLAB_28780); cellobiose PTS system EIIC component: celB_1 (ENLAB_05110), celB_2 (ENLAB_05120), celB_3 (ENLAB_05390), celB_4 (ENLAB_05550), celB_5 (ENLAB_07240), celB_6 (ENLAB_10690), celB_7 (ENLAB_12450), celB_8 (ENLAB_15390), celB_9 (ENLAB_18910), celB_10 (ENLAB_18920), celB_11 (ENLAB_18960), celB_12 (ENLAB_19020), celB_13 (ENLAB_19850), celB_14 (ENLAB_19870), celB_15 (ENLAB_19940), celB_16 (ENLAB_20420), celB_17 (ENLAB_23170), celB_18 (ENLAB_23500), celB_19 (ENLAB_23710), celB_20 (ENLAB_23750), celB_21 (ENLAB_25810), celB_22 (ENLAB_25920), celB_23 (ENLAB_27300), celB_24 (ENLAB_28800), celB_25 (ENLAB_29740), celB_26 (ENLAB_33150).
6-Phospho-beta-D-glucosyl-(1,4)-D-glucose => D-Glucose 6-phosphate + D-Glucose. 6-Phospho-beta-D-glucosyl-(1,4)-D-glucose + H2O <=> D-Glucose + D-Glucose 6-phosphate (R00839, EC 3.2.1.86). Catalysed by 6-phospho-beta-glucosidase: ENLAB_03900, ENLAB_23730; 6-phospho-beta-glucosidase: bglB_1 (ENLAB_03890), bglB_2 (ENLAB_04950), bglB_3 (ENLAB_05130), ENLAB_05370, bglB_4 (ENLAB_05430), bglB_5 (ENLAB_06320), bglB_6 (ENLAB_07010), bglB_7 (ENLAB_08010), bglB_8 (ENLAB_10050), ENLAB_10930, ENLAB_12460, bglB_9 (ENLAB_12500), bglB_10 (ENLAB_18970), bglB_11 (ENLAB_19030), ENLAB_19820, bglB_12 (ENLAB_19860), bglB_13 (ENLAB_19930), ENLAB_25300, bglB_14 (ENLAB_25820), bglB_15 (ENLAB_25910), bglB_16 (ENLAB_26080), bglB_17 (ENLAB_26090), bglB_18 (ENLAB_27310), bglB_19 (ENLAB_33140).
Cellodextrin => Cellobiose + D-Glucose. Cellodextrin + (n-2) H2O <=> (n-2) D-Glucose + Cellobiose (R02887, EC 3.2.1.21). Catalysed by beta-glucosidase: ENLAB_05400, ENLAB_12510, ENLAB_21850, ENLAB_30620; beta-glucosidase: ENLAB_23690.
Starch <=> Dextrin + Maltose (R02112, EC 3.2.1.1, 3.2.1.133). Catalysed by alpha-amylase: ENLAB_02360; cyclomaltodextrinase / maltogenic alpha-amylase / neopullulanase: ENLAB_11730.
Maltose => D-Glucose + beta-D-Glucose 1-phosphate. Maltose + Orthophosphate <=> D-Glucose + beta-D-Glucose 1-phosphate (R01555, EC 2.4.1.8). Catalysed by maltose phosphorylase: mapA_3 (ENLAB_13570).
Maltose => Maltose 6'-phosphate. Protein N(pi)-phospho-L-histidine + Maltose <=> Protein histidine + Maltose 6'-phosphate (R04111, EC 2.7.1.208). Catalysed by alpha-glucoside PTS system EIICB component: ENLAB_13510; maltose/glucose PTS system EIICB component: ENLAB_30690; maltose PTS system EIICB or EIICBA component: ENLAB_13560.
Maltose 6'-phosphate => D-Glucose + D-Glucose 6-phosphate. H2O + Maltose 6'-phosphate <=> D-Glucose + D-Glucose 6-phosphate (R00838, EC 3.2.1.122). Catalysed by maltose-6'-phosphate glucosidase: ENLAB_13520, ENLAB_30700.
Maltose 6'-phosphate => Maltose. Maltose 6'-phosphate + H2O <=> Maltose + Orthophosphate (R10486, EC 3.1.3.90). Catalysed by maltose 6'-phosphate phosphatase: ENLAB_13550.
Cyclomaltodextrin => Maltodextrin. Cyclomaltodextrin + H2O <=> Maltodextrin (R03122, EC 3.2.1.54). Catalysed by cyclomaltodextrinase / maltogenic alpha-amylase / neopullulanase: ENLAB_11730.
Maltodextrin => Maltose. Maltodextrin + H2O <=> Maltose (R11262, EC 3.2.1.1, 3.2.1.133). Catalysed by alpha-amylase: ENLAB_02360; cyclomaltodextrinase / maltogenic alpha-amylase / neopullulanase: ENLAB_11730.
Sucrose => D-Glucose + D-Fructose. Sucrose + H2O <=> D-Fructose + D-Glucose (R00801, EC 3.2.1.26). Catalysed by beta-fructofuranosidase: sacA_1 (ENLAB_07440), sacA_2 (ENLAB_16910).
D-Fructose => D-Fructose 6-phosphate. ATP + D-Fructose <=> ADP + D-Fructose 6-phosphate (R00760, EC 2.7.1.4). Catalysed by fructokinase: scrK_1 (ENLAB_07020), scrK_2 (ENLAB_12100), scrK_3 (ENLAB_16890).
Sucrose => Sucrose 6-phosphate. Sucrose + Protein N(pi)-phospho-L-histidine <=> Sucrose 6-phosphate + Protein histidine (R00811, EC 2.7.1.211). Catalysed by sucrose PTS system EIIBCA or EIIBC component: ENLAB_07450, ENLAB_22240.
Sucrose 6-phosphate => D-Fructose + D-Glucose 6-phosphate. Sucrose 6-phosphate + H2O <=> D-Fructose + D-Glucose 6-phosphate (R03921, EC 3.2.1.26). Catalysed by beta-fructofuranosidase: sacA_1, sacA_2.
1,3-beta-D-Glucan => D-Glucose. 1,3-beta-D-Glucan + H2O <=> D-Glucose + 1,3-beta-D-Glucan (R00308, EC 3.2.1.58). Catalysed by glucan 1,3-beta-glucosidase: ENLAB_25000.
beta-D-Glucoside => D-Glucose. beta-D-Glucoside + H2O <=> D-Glucose + ROH (R03527, EC 3.2.1.21). Catalysed by beta-glucosidase: ENLAB_05400, ENLAB_12510, ENLAB_21850, ENLAB_30620; beta-glucosidase: ENLAB_23690.

[Modules complete in this genome]
Glycogen biosynthesis, glucose-1P => glycogen/starch (M00854)
